Organism: Carpinus fangiana. Proteins placed by automatic annotation (unreviewed entries).

Sub-pathway: (S)-lactate from pyruvate
Step 1 of 1: L-lactate dehydrogenase (EC 1.1.1.27). Genes: FH972_012750 (A0A5N6R4R2)
  (S)-lactate + NAD(+) = pyruvate + NADH + H(+) [RHEA:23444]

Pathway: pyruvate fermentation to lactate (fermentation) in Carpinus fangiana.
